# Cornified envelope formation - Oryzias latipes (Japanese medaka)
KEGG pathway ola04382
Organism: Oryzias latipes (Japanese medaka) (Eukaryotes > Animals > Fishes > other Teleostei)
Genes are placed on KEGG's reference pathway by orthology. The organism may not use every step.
Class: Organismal Systems > Development and regeneration

Interactions and regulation (reference wiring, genes placed by orthology)
Ultra-long-chain omega-hydroxy fatty acid binds krt8 group (krt8, 101158742 [KRT2], 101159649 [KRT2], 101166547 [KRT2], 101166961 [KRT2], 101167707 [KRT2], 101167925 [KRT2], 101168116 [KRT2], 101172973 [KRT2]).

Genes
101156930: serine palmitoyltransferase 2-like [K00654; EC 2.3.1.50]
sptlc2b (101165525): serine palmitoyltransferase 2 [K00654; EC 2.3.1.50]
sptlc3 (101166657): serine palmitoyltransferase 3 [K00654; EC 2.3.1.50]
sptlc1 (101173642): serine palmitoyltransferase 1 [K00654; EC 2.3.1.50]
ugcg (101173189): ceramide glucosyltransferase [K00720; EC 2.4.1.80]
gba1 (101157882): glucosylceramidase precursor [K01201; EC 3.2.1.45]
furina (100049240): furin-1 [K01349; EC 3.4.21.75]
furinb (101158353): furin [K01349; EC 3.4.21.75]
capn1 (101155642): calpain-1 catalytic subunit [K01367; EC 3.4.22.52]
101157105: calpain-1 catalytic subunit-like [K01367; EC 3.4.22.52]
capn1a (101163842): calpain-1 catalytic subunit [K01367; EC 3.4.22.52]
111947154: calpain-1 catalytic subunit-like [K01367; EC 3.4.22.52]
blmh (101174209): bleomycin hydrolase [K01372; EC 3.4.22.40]
hal (101164474): histidine ammonia-lyase [K01745; EC 4.3.1.3]
ppp2r1bb (101167061): serine/threonine-protein phosphatase 2A 65 kDa regulatory subunit A beta isoform [K03456]
ppp2r2aa (101157461): serine/threonine-protein phosphatase 2A 55 kDa regulatory subunit B alpha isoform [K04354]
101160490: serine/threonine-protein phosphatase 2A 55 kDa regulatory subunit B gamma isoform isoform X2 [K04354]
ppp2r2ba (101161318): serine/threonine-protein phosphatase 2A 55 kDa regulatory subunit B beta isoform isoform X1 [K04354]
ppp2r2ab (101167467): serine/threonine-protein phosphatase 2A 55 kDa regulatory subunit B alpha isoform [K04354]
ppp2r2ca (101167679): serine/threonine-protein phosphatase 2A 55 kDa regulatory subunit B gamma isoform [K04354]
ppp2r2d (101170296): serine/threonine-protein phosphatase 2A 55 kDa regulatory subunit B delta isoform [K04354]
ppp2cb (101157601): serine/threonine-protein phosphatase 2A catalytic subunit beta isoform [K04382; EC 3.1.3.16]
ppp2cab (101173325): serine/threonine-protein phosphatase 2A catalytic subunit alpha isoform [K04382; EC 3.1.3.16]
kdsr (101163276): 3-ketodihydrosphingosine reductase [K04708; EC 1.1.1.102]
101170168: transglutaminase 1 [K05619; EC 2.3.2.13]
101174094: protein-glutamine gamma-glutamyltransferase K [K05619; EC 2.3.2.13]
abca12 (101165853): ATP-binding cassette, subfamily A (ABC1), member 12 [K05646]
tjp1b (101160233): tight junction protein ZO-1 isoform X4 [K05701]
tjp1a (101166369): tight junction protein ZO-1 isoform X1 [K05701]
101155569: claudin-19-like [K06087]
cldn1 (101156528): claudin-7 [K06087]
cldn26 (101158284): putative claudin-24 [K06087]
cldn2 (101158790): claudin-7-B [K06087]
101159211: claudin-3 [K06087]
101159455: claudin-4 [K06087]
101159688: claudin-4-like [K06087]
101159933: claudin-4 [K06087]
cldnj (101160182): claudin-4-like [K06087]
cldne (101160429): claudin-4 [K06087]
101160501: claudin-3-like [K06087]
cldnf (101160678): claudin-4-like [K06087]
101160754: claudin-3 [K06087]
101160928: claudin-4 [K06087]
cldn3d (101160997): claudin-4 [K06087]
cldn7a (101161011): claudin-7-A [K06087]
101161199: claudin-14 [K06087]
101161257: claudin-4-like [K06087]
101161321: claudin-4-like [K06087]
101161498: claudin-4-like [K06087]
cldn29 (101161741): claudin-like protein ZF-A89 [K06087]
101161987: claudin-like protein ZF-A89 [K06087]
101162388: claudin-4-like [K06087]
101163922: claudin-4-like [K06087]
101164177: claudin-like protein ZF-A89 [K06087]
101164424: claudin-like protein ZF-A89 [K06087]
cldnk (101165395): claudin-4-like [K06087]
cldn23.1 (101166151): claudin-23 [K06087]
cldn11a (101166173): claudin-11 [K06087]
101166512: claudin-10 isoform X2 [K06087]
101166513: claudin-10-like [K06087]
cldn5b (101166566): claudin-5 [K06087]
101166759: claudin-10-like [K06087]
cldn35 (101167718): claudin-4-like [K06087]
cldn15a (101168324): claudin-15 [K06087]
cldn15la (101168738): claudin-15 [K06087]
101169754: claudin-20-like isoform X1 [K06087]
cldni (101170187): claudin-4-like [K06087]
cldn10d (101171811): claudin-10-like [K06087]
101172061: claudin-10-like [K06087]
101172570: claudin-34 [K06087]
101172805: putative claudin-24 [K06087]
cldn5a (101173553): claudin-5 [K06087]
cldn8.2 (101173880): claudin-8 [K06087]
101174121: claudin-like protein ZF-A89 [K06087]
101174524: claudin-15 [K06087]
cldn8.1 (101174849): claudin-8-like [K06087]
cldn19 (101175314): claudin-19 isoform X2 [K06087]
105355443: claudin-34-like [K06087]
cldn12 (105355932): claudin-12 [K06087]
cldn11b (105356647): claudin-11 [K06087]
cldn23l (105356918): claudin-23 [K06087]
cldn20 (105356944): claudin-20 [K06087]
105358118: putative claudin-24 [K06087]
ocln1 (101163521): occludin [K06088]
oclna (101163673): occludin [K06088]
si:ch73-61d6.3 (101169436): occludin [K06088]
oclnb (101174753): occludin [K06088]
col4a1 (100415780): collagen alpha-1(IV) chain precursor [K06237]
col4a4 (101158660): collagen alpha-4(IV) chain isoform X1 [K06237]
lama5 (101162509): laminin, alpha 3/5 [K06240]
lama3 (101163522): laminin, alpha 3/5 [K06240]
lamb3 (101160896): laminin, beta 3 [K06244]
lamc2 (101156437): laminin, gamma 2 [K06246]
itga6a (101160120): integrin alpha-6 isoform X1 [K06485]
101167322: integrin alpha-6 isoform X2 [K06485]
101172910: integrin alpha-6 [K06485]
itgb4 (101158429): integrin beta-4 isoform X1 [K06525]
col17a1 (101170736): collagen type XVII alpha [K07603]
101171771: collagen type XVII alpha [K07603]
si:ch211-243g18.2 (101156182): keratin, type I cytoskeletal 18 [K07604]
101158252: keratin, type I cytoskeletal 18 isoform X1 [K07604]
101158508: keratin, type I cytoskeletal 20 [K07604]
101159418: keratin, type I cytoskeletal 19 [K07604]
101159648: keratin, type I cytoskeletal 13 [K07604]
krt98 (101159894): keratin, type I cytoskeletal 13 [K07604]
101160141: keratin, type I cytoskeletal 13 isoform X1 [K07604]
krt1-c5 (101160737): keratin, type I cytoskeletal 18 [K07604]
101162974: keratin, type I cytoskeletal 13 [K07604]
101166789: keratin, type I cytoskeletal 18 isoform X1 [K07604]
101167517: keratin, type I cytoskeletal 13 [K07604]
krt18a.1 (101168952): keratin, type I cytoskeletal 18 [K07604]
101169203: keratin, type I cytoskeletal 18 [K07604]
101170988: keratin, type I cytoskeletal 13 [K07604]
101171146: keratin, type I cytoskeletal 13 [K07604]
101158742: keratin, type II cytoskeletal 8 isoform X1 [K07605]
101159649: keratin, type II cytoskeletal 8 [K07605]
101166547: keratin, type II cytoskeletal 8 [K07605]
101166961: keratin, type II cytoskeletal 8 isoform X2 [K07605]
101167707: intermediate filament protein ON3 [K07605]
101167925: intermediate filament protein ON3-like isoform X2 [K07605]
101168116: keratin, type II cytoskeletal 8-like [K07605]
krt8 (101168366): keratin, type II cytoskeletal 8 [K07605]
101172973: intermediate filament protein ON3 [K07605]
101156497: prostasin [K08664; EC 3.4.21.-]
101157943: LOW QUALITY PROTEIN: serine protease 27-like [K08664; EC 3.4.21.-]
101161459: tryptase isoform X1 [K08664; EC 3.4.21.-]
101161698: chymotrypsin-like protease CTRL-1 [K08664; EC 3.4.21.-]
101166339: chymotrypsinogen B-like [K08664; EC 3.4.21.-]
101175029: serine protease 27-like [K08664; EC 3.4.21.-]
st14 (101155223): suppressor of tumorigenicity 14 protein homolog [K08670; EC 3.4.21.109]
st14b (101159080): suppressor of tumorigenicity 14 protein homolog [K08670; EC 3.4.21.109]
101159473: suppressor of tumorigenicity 14 protein-like [K08670; EC 3.4.21.109]
st14a (101167722): suppressor of tumorigenicity 14 protein homolog [K08670; EC 3.4.21.109]
pcsk6 (101166930): proprotein convertase subtilisin/kexin type 6 isoform X6 [K08672; EC 3.4.21.-]
ephx2 (101157276): bifunctional epoxide hydrolase 2 [K08726; EC 3.3.2.10, 3.1.3.76]
slc27a4 (101158619): long-chain fatty acid transport protein 4 isoform X2 [K08745; EC 6.2.1.-]
101162431: long-chain fatty acid transport protein 1 [K08745; EC 6.2.1.-]
jupa (101173369): junction plakoglobin [K10056]
elovl1a (101157810): elongation of very long chain fatty acids protein 1 [K10247; EC 2.3.1.199]
elovl1b (101175390): elongation of very long chain fatty acids protein 1 [K10247; EC 2.3.1.199]
elovl4b (101158407): elongation of very long chain fatty acids protein 4 [K10249; EC 2.3.1.199]
elovl4a (101161285): elongation of very long chain fatty acids protein 4 [K10249; EC 2.3.1.199]
elovl8b (101165545): elongation of very long chain fatty acids protein 4 [K10249; EC 2.3.1.199]
elovl8a (101168572): elongation of very long chain fatty acids protein 4-like isoform X1 [K10249; EC 2.3.1.199]
dspa (101165763): desmoplakin isoform X1 [K10381]
dst (101171433): dystonin isoform X1 [K10382]
evplb (101155032): envoplakin [K10383]
evpla (101167172): envoplakin isoform X1 [K10383]
ppl (101174086): periplakin [K10386]
pkp1a (101155929): plakophilin-1 [K10387]
101168700: plakophilin-1 [K10387]
macf1b (101157521): plectin [K10388]
ppp2r3a (101155892): serine/threonine-protein phosphatase 2A regulatory subunit B'' subunit alpha isoform X3 [K11583]
ppp2r3b (101157896): serine/threonine-protein phosphatase 2A regulatory subunit B'' subunit beta isoform X1 [K11583]
ppp2r3c (101168662): serine/threonine-protein phosphatase 2A regulatory subunit B'' subunit gamma [K11583]
ppp2r5a (101167918): serine/threonine-protein phosphatase 2A 56 kDa regulatory subunit alpha isoform [K11584]
ppp2r5d (101169633): serine/threonine-protein phosphatase 2A 56 kDa regulatory subunit delta isoform [K11584]
101169753: serine/threonine-protein phosphatase 2A 56 kDa regulatory subunit gamma isoform isoform X2 [K11584]
ppp2r5ca (101172117): serine/threonine-protein phosphatase 2A 56 kDa regulatory subunit gamma isoform isoform X3 [K11584]
ppp2r5b (101172687): serine/threonine-protein phosphatase 2A 56 kDa regulatory subunit beta isoform [K11584]
ppp2r5eb (101173107): serine/threonine-protein phosphatase 2A 56 kDa regulatory subunit epsilon isoform isoform X1 [K11584]
pkp2 (101170562): plakophilin 2 [K12642]
abhd5b (101165076): 1-acylglycerol-3-phosphate O-acyltransferase ABHD5 [K13699; EC 2.3.1.51]
abhd5a (101170702): 1-acylglycerol-3-phosphate O-acyltransferase ABHD5 [K13699; EC 2.3.1.51]
col7a1 (101170175): collagen type VII alpha [K16628]
gba2 (101175270): non-lysosomal glucosylceramidase [K17108; EC 3.2.1.45]
s100a10a (101155699): protein S100-A10 [K17274]
101157556: titin homolog isoform X1 [K18626]
101165367: hydroperoxide isomerase ALOXE3-like [K18684; EC 4.2.1.152, 5.4.4.7]
101168429: arachidonate 8S-lipoxygenase-like [K18684; EC 4.2.1.152, 5.4.4.7]
101155941: protein S100-A4 [K23761]
s100u (101154789): uncharacterized protein LOC101154789 [K23768]
asprv1 (110014754): retroviral-like aspartic protease 1 [K24552; EC 3.4.23.-]
cers3b (111947541): ceramide synthase 2-like [K24622; EC 2.3.1.297, 2.3.1.298]
kazna (101156495): kazrin [K28344]
